AGORA2 Lactobacillus kalixensis DSM 16043: Exchange/demand reaction
Organism: Lactobacillus kalixensis DSM 16043
121 reactions and 112 genes.
Reactions are grouped by the subsystem they have in other AGORA2 strains.

1. Demand for ATP, Cytosolic (DM_atp_c_)
   ATP + H2O → ADP + H+ + phosphate  (cytoplasm)
   MetaNetX MNXR892

2. DNA replication (dreplication)
   → DNA replication  (cytoplasm)
   Genes: FC46_RS03105 and FC46_RS07150 and FC46_RS02090 and FC46_RS00205 and FC46_RS03815 and (FC46_RS07180 or FC46_RS08865) and FC46_RS03230 and FC46_RS03235 and FC46_RS06360 and FC46_RS01685 and FC46_RS03190 and (FC46_RS03070 or FC46_RS04375) and unknown gene and FC46_RS07165 and FC46_RS01715 and FC46_RS03100 and FC46_RS07170 and FC46_RS00210 and FC46_RS07145 and unknown gene and FC46_RS07580 and FC46_RS00830 and FC46_RS05255

3. Protein biosynthesis (pbiosynthesis)
   → Protein biosynthesis  (cytoplasm)
   Genes: FC46_RS01320 and FC46_RS00225 and FC46_RS00955 and FC46_RS02085 and FC46_RS03675 and FC46_RS00825 and FC46_RS01315 and FC46_RS01095 and FC46_RS01425 and FC46_RS04135 and FC46_RS03600 and FC46_RS03810 and FC46_RS04265 and FC46_RS01430 and FC46_RS01445 and FC46_RS07140 and FC46_RS01870 and FC46_RS00220 and unknown gene and FC46_RS01305 and FC46_RS06355 and FC46_RS01405 and FC46_RS07505 and FC46_RS07195 and FC46_RS03680 and FC46_RS04155 and FC46_RS01390 and FC46_RS01350 and FC46_RS01345 and FC46_RS01380 and FC46_RS01565 and FC46_RS01435 and FC46_RS01365 and FC46_RS09435 and FC46_RS00230 and FC46_RS01340 and FC46_RS06425 and FC46_RS01560 and FC46_RS01330 and FC46_RS00820 and FC46_RS01470 and FC46_RS03055 and FC46_RS05015 and (FC46_RS01375 or FC46_RS07295) and FC46_RS01370 and FC46_RS03775 and FC46_RS02460 and FC46_RS01475 and FC46_RS01660 and FC46_RS01065 and FC46_RS01400 and FC46_RS04020 and FC46_RS09395 and FC46_RS01385 and FC46_RS01615 and FC46_RS04915 and FC46_RS04995 and (FC46_RS07610 or FC46_RS10000) and FC46_RS02075 and FC46_RS07175 and FC46_RS09430 and FC46_RS01395 and FC46_RS03805 and FC46_RS07185 and FC46_RS01355 and FC46_RS01995 and FC46_RS01655 and FC46_RS01360 and FC46_RS03940 and FC46_RS06430 and FC46_RS02505 and FC46_RS01325 and FC46_RS02070 and FC46_RS01335 and FC46_RS05920 and FC46_RS01310 and FC46_RS02000

4. RNA transcription (rtranscription)
   → RNA transcription  (cytoplasm)
   Genes: unknown gene and FC46_RS01440 and FC46_RS07495 and FC46_RS08480 and FC46_RS05040 and FC46_RS07585 and FC46_RS08475 and FC46_RS03150 and FC46_RS05035 and FC46_RS07135 and FC46_RS03550 and FC46_RS03820 and unknown gene

Boundary reactions, cytoplasm, leaves the system: 2-(Hydroxymethyl)phenol; 4-Hydroxy-benzyl alcohol; 5-deoxyribose; Hydroquinone; L-homocysteine.

Boundary reactions, cytoplasm, both ways: 4,5-dihydroxy-2,3-pentanedione; Produced biomass; Peptidoglycan polymer (n-1 subunits).

Boundary reactions, extracellular, both ways: 1,2-Diacyl-sn-glycerol (dioctadecanoyl, n-C18:0); meso-2,6-Diaminoheptanedioate; 4-hydroxybenzoate; Acetate; Acetaldehyde; N-acetyl-D-glucosamine; D-alanine; L-alanyl-L-aspartate; L-alanyl-L-glutamine; L-alanyl-L-glutamate; L-alanylglycine; L-alanyl-L-histidine; L-alanyl-L-leucine; L-alanyl-L-threonine; L-arabinose; Arbutin; L-arginine; arsenite; arsenate; calcium(2+); Cadmium; cellobiose; L-cysteinylglycine; Chloride; Carbon dioxide; Co2+; Cu2+; Dextrin; Ethanol; Fe2+; Fe3+; Folate; D-Fructose; galactitol; D-Glucosamine; D-glucose; L-glutamine; Glycine; Glycyl-L-asparagine; Glycyl-L-aspartate; glycine betaine; Glycerol; Glycerol 3-phosphate; Gly-Cys; Glycyl-L-glutamine; Glycyl-L-glutamate; Glycylleucine; Glycyl-L-methionine; Glycylphenylalanine; Glycylproline; Glycyl-L-tyrosine; proton; Water; Hg2+; L-histidine; Hypoxanthine; L-isoleucine; potassium; D-lactate; L-lactate; Lactose; L-leucine; Maltose; Maltohexaose; maltotriose; D-Mannose; mannotriose (beta-1,4); Melibiose; D-Methionine; L-methionine; L-methionyl-L-alanine; L-methionine-R-sulfoxide; L-Methionine Sulfoxide; magnesium; Mn2+; D-Mannitol; Menaquinone 7; Sodium; Nicotinate; Ammonium; O2; octadecanoate (n-C18:0); Ornithine; Lead; L-phenylalanine; Protoheme; hydrogenphosphate; (R)-Pantothenate; L-proline; Putrescine; Raffinose; Riboflavin; Salicin; D-glucitol; D-serine; L-serine; Siroheme; sulfate; Spermidine; Succinate; Sucrose; Thiamin; Trehalose; L-tryptophan; L-tyrosine; uracil; L-valine; Xanthine; Zinc.

Genes: FC46_RS03105, FC46_RS07150, FC46_RS02090, FC46_RS00205, FC46_RS03815, FC46_RS07180, FC46_RS08865, FC46_RS03230, FC46_RS03235, FC46_RS06360, FC46_RS01685, FC46_RS03190, FC46_RS03070, FC46_RS04375, FC46_RS07165, FC46_RS01715, FC46_RS03100, FC46_RS07170, FC46_RS00210, FC46_RS07145, FC46_RS07580, FC46_RS00830, FC46_RS05255, FC46_RS01320, FC46_RS00225, FC46_RS00955, FC46_RS02085, FC46_RS03675, FC46_RS00825, FC46_RS01315, FC46_RS01095, FC46_RS01425, FC46_RS04135, FC46_RS03600, FC46_RS03810, FC46_RS04265, FC46_RS01430, FC46_RS01445, FC46_RS07140, FC46_RS01870, FC46_RS00220, FC46_RS01305, FC46_RS06355, FC46_RS01405, FC46_RS07505, FC46_RS07195, FC46_RS03680, FC46_RS04155, FC46_RS01390, FC46_RS01350, FC46_RS01345, FC46_RS01380, FC46_RS01565, FC46_RS01435, FC46_RS01365, FC46_RS09435, FC46_RS00230, FC46_RS01340, FC46_RS06425, FC46_RS01560, FC46_RS01330, FC46_RS00820, FC46_RS01470, FC46_RS03055, FC46_RS05015, FC46_RS01375, FC46_RS07295, FC46_RS01370, FC46_RS03775, FC46_RS02460, FC46_RS01475, FC46_RS01660, FC46_RS01065, FC46_RS01400, FC46_RS04020, FC46_RS09395, FC46_RS01385, FC46_RS01615, FC46_RS04915, FC46_RS04995, FC46_RS07610, FC46_RS10000, FC46_RS02075, FC46_RS07175, FC46_RS09430, FC46_RS01395, FC46_RS03805, FC46_RS07185, FC46_RS01355, FC46_RS01995, FC46_RS01655, FC46_RS01360, FC46_RS03940, FC46_RS06430, FC46_RS02505, FC46_RS01325, FC46_RS02070, FC46_RS01335, FC46_RS05920, FC46_RS01310, FC46_RS02000, FC46_RS01440, FC46_RS07495, FC46_RS08480, FC46_RS05040, FC46_RS07585, FC46_RS08475, FC46_RS03150, FC46_RS05035, FC46_RS07135, FC46_RS03550, FC46_RS03820